Organism: Brassica rapa
Source: MapMan bin assignment (PLAZA 5.0)

Genes assigned to this bin (4):
BraA01t00112Z, BraA02t04987Z, BraA03t09763Z, BraA08t34255Z

MapMan bin: Protein homeostasis > protein quality control > mitochondrial Hsp70 chaperone system > chaperone (mtHsc70)
Identifier: 19.1.3.1
Parent bin: Protein homeostasis > protein quality control > mitochondrial Hsp70 chaperone system
